inosine-5'-phosphate biosynthesis II

Organism: Prunus persica
Source: PpersicaCyc enzyme list, placed on PMN pathways by enzyme name (computationally predicted pathway/genome database)

Steps:
1. 5-amino-1-(5-phospho-β-D-ribosyl)imidazole + CO2 <=> 2 H+ + 5-amino-1-(5-phospho-D-ribosyl)imidazole-4-carboxylate (EC 4.1.1.21; AIRCARBOXY-RXN)
   enzyme: phosphoribosylaminoimidazole carboxylase, encoded by Prupe.6G346800
2. ATP + 5-amino-1-(5-phospho-D-ribosyl)imidazole-4-carboxylate + L-aspartate => H+ + ADP + phosphate + 5'-phosphoribosyl-4-(N-succinocarboxamide)-5-aminoimidazole (EC 6.3.2.6; SAICARSYN-RXN)
   enzyme: phosphoribosylaminoimidazole-succinocarboxamide synthase, encoded by Prupe.1G526100
3. 5'-phosphoribosyl-4-(N-succinocarboxamide)-5-aminoimidazole => fumarate + 5-amino-1-(5-phospho-D-ribosyl)imidazole-4-carboxamide (EC 4.3.2.2; AICARSYN-RXN)
   enzyme: 5'-phosphoribosyl-4-(N-succinocarboxamide)-5-aminoimidazole lyase, encoded by Prupe.1G197600, Prupe.7G059800
4. an N10-formyltetrahydrofolate + 5-amino-1-(5-phospho-D-ribosyl)imidazole-4-carboxamide => a tetrahydrofolate + 5-formamido-1-(5-phospho-D-ribosyl)-imidazole-4-carboxamide (EC 2.1.2.3; AICARTRANSFORM-RXN)
   enzyme: AICAR transformylase, encoded by Prupe.5G007600
5. 5-formamido-1-(5-phospho-D-ribosyl)-imidazole-4-carboxamide => IMP + H2O (EC 3.5.4.10; IMPCYCLOHYDROLASE-RXN)
   enzyme: IMP cyclohydrolase, encoded by Prupe.5G007600

Genes (5): Prupe.6G346800, Prupe.1G526100, Prupe.1G197600, Prupe.7G059800, Prupe.5G007600

Identifier: PWY-6124
Synonyms: IMP biosynthesis II
Pathway class: Inosine-5'-phosphate Biosynthesis
Part of: superpathway of purine nucleotides de novo biosynthesis I
Linked pathways: 5-amino-1-(5-phospho-β-D-ribosyl)imidazole -> 5-Aminoimidazole Ribonucleotide Biosynthesis
Evidence in the reference record: computational

Summary (from the reference record of this pathway):
Summary from MetaCyc: De novo biosynthesis of purines starts with the synthesis of IMP, which can be converted to all other purines. In the bacterium Escherichia coli IMP is synthesized from 5-amino-1-(5-phospho-β-D-ribosyl)imidazole in 6 steps (see inosine-5'-phosphate biosynthesis I). In eukaryotes the pathway consists of only 5 steps. The difference is in the first two steps, which are replaced in eukaryotes with a single reaction. The first 3 steps of this pathway are catalyzed in the yeast Saccharomyces cerevisiae by individual enzymes, while the last two steps are catalyzed by a single multifunctional enzyme|. Saccharomyces cerevisiae possesses two isozymes of the multifunctional enzyme, encoded by the ADE16 and ADE17 genes. While these isozymes are indistinguishable with respect to activity, cellular location and subunit structure, they do differ in expression levels, and Ade17 is the major isozyme, accounting for approximately 90% activity[PMID 10877846, 9143321].
